One subsystem of AGORA2 Anaerostipes hadrus ERR1022288, a genome-scale metabolic model of Anaerostipes hadrus ERR1022288, version 2.01: 166 reactions and 23 genes (part 1 of 2).

1. 14-methyl-hexa-decanoyl-ACP[acyl-carrier-protein] transferase, EC 2.3.1.180
   14-methyl-hexa-decanoyl-ACP + CoA <=> acyl carrier protein + fa12coa,Anteiso-C17:0 CoA Anteisoheptadecanoyl-CoA  (cytosol)
   Genes: ERR1022288.contigs.RAST.CDS.1498

2. 2-methylbutanoyl-CoA[acyl-carrier-protein] transferase, EC 2.3.1.180
   2-methylbutanoyl-CoA(4-) + acyl carrier protein <=> 2-methylbutanoyl-ACP,2-methylbutyryl-ACP + CoA  (cytosol)
   Genes: ERR1022288.contigs.RAST.CDS.1498

3. 12-methyl-tetra-decanoyl-ACP[acyl-carrier-protein] transferase, EC 2.3.1.180
   12-methyl-tetra-decanoyl-ACP + CoA <=> acyl carrier protein + fa4coa,Anteiso-C15:0 CoA Anteisopentadecanoyl-CoA  (cytosol)
   Genes: ERR1022288.contigs.RAST.CDS.1498

4. 2-methylpropionyl-CoA[acyl-carrier-protein] transferase, EC 2.3.1.180
   acyl carrier protein + isobutyryl-CoA(4-) <=> 2-methylpropionyl-ACP,isobutyryl-ACP + CoA  (cytosol)
   Genes: ERR1022288.contigs.RAST.CDS.1498

5. 14-methyl-pentadecanoyl-ACP[acyl-carrier-protein] transferase, EC 2.3.1.180
   14-methyl-pentadecanoyl-ACP + CoA <=> acyl carrier protein + fa6coa,Iso-C16:0 CoA Isohexadecanoyl-CoA  (cytosol)
   Genes: ERR1022288.contigs.RAST.CDS.1498

6. 15-methyl-hexa-decanoyl-ACP[acyl-carrier-protein] transferase, EC 2.3.1.180
   15-methyl-hexa-decanoyl-ACP + CoA <=> acyl carrier protein + fa11coa, Iso-C17:0 CoA Isoheptadecanoyl-CoA  (cytosol)
   Genes: ERR1022288.contigs.RAST.CDS.1498

7. 13-methyl-tetra-decanoyl-ACP[acyl-carrier-protein] transferase, EC 2.3.1.180
   13-methyl-tetra-decanoyl-ACP + CoA <=> acyl carrier protein + fa3coa,Iso-C15:0 CoA Isopentadecanoyl-CoA  (cytosol)
   Genes: ERR1022288.contigs.RAST.CDS.1498

8. 12-methyl-tridecanoyl-ACP[acyl-carrier-protein] transferase, EC 2.3.1.180
   12-methyl-tridecanoyl-ACP + CoA <=> acyl carrier protein + fa1coa,Iso-C14:0 CoA Isotetradecanoyl-CoA  (cytosol)
   Genes: ERR1022288.contigs.RAST.CDS.1498

9. 3-methylbutanoyl-CoA[acyl-carrier-protein] transferase, EC 2.3.1.180
   acyl carrier protein + Isovaleryl-CoA <=> 3-methylbutanoyl-ACP,isovaleryl-ACP + CoA  (cytosol)
   Genes: ERR1022288.contigs.RAST.CDS.1498

10. hexadecanoyl-ACP[acyl-carrier-protein] transferase, EC 2.3.1.180
   CoA + Palmitoyl-ACP (n-C16:0ACP) <=> acyl carrier protein + Palmitoyl-CoA (n-C16:0CoA)  (cytosol)
   Genes: ERR1022288.contigs.RAST.CDS.1498

11. stearyl-ACP[acyl-carrier-protein] transferase, EC 2.3.1.180
   CoA + Octadecanoyl-ACP (n-C18:0ACP) <=> acyl carrier protein + Stearoyl-CoA (n-C18:0CoA)  (cytosol)
   Genes: ERR1022288.contigs.RAST.CDS.1498

12. tetradecanoyl-ACP[acyl-carrier-protein] transferase, EC 2.3.1.180
   CoA + Myristoyl-ACP (n-C14:0ACP) <=> acyl carrier protein + Tetradecanoyl-CoA (n-C14:0CoA)  (cytosol)
   Genes: ERR1022288.contigs.RAST.CDS.1498

13. myristoyl-1-acylglycerol-3-phosphate O-acyltransferase, EC 2.3.1.51
   1-tetradecanoyl-sn-glycerol 3-phosphate + Tetradecanoyl-CoA (n-C14:0CoA) => CoA + 1,2-ditetradecanoyl-sn-glycerol 3-phosphate  (cytosol)
   Genes: ERR1022288.contigs.RAST.CDS.2321

14. CDP-diacylglycerol synthetase (n-C14:0), EC 2.7.7.41
   CTP + H+ + 1,2-ditetradecanoyl-sn-glycerol 3-phosphate => CDP-1,2-ditetradecanoylglycerol + Diphosphate  (cytosol)
   Genes: ERR1022288.contigs.RAST.CDS.1090

15. Phosphatidylglycerol synthase (n-C14:0), EC 2.7.8.5
   CDP-1,2-ditetradecanoylglycerol + Glycerol 3-phosphate => CMP + H+ + Phosphatidylglycerophosphate (ditetradecanoyl, n-C14:0)  (cytosol)
   Genes: ERR1022288.contigs.RAST.CDS.727

16. phosphatidylglycerol phosphate phosphatase (n-C14:0), EC 3.1.3.27
   H2O + Phosphatidylglycerophosphate (ditetradecanoyl, n-C14:0) => Phosphatidylglycerol (ditetradecanoyl, n-C14:0) + phosphate  (cytosol)
   Genes: ERR1022288.contigs.RAST.CDS.928

17. myristoyl-cardiolipin synthase, EC 2.7.8.-
   2 Phosphatidylglycerol (ditetradecanoyl, n-C14:0) <=> cardiolipin (tetratetradecanoyl, n-C14:0) + Glycerol  (cytosol)
   Genes: ERR1022288.contigs.RAST.CDS.693

18. palmitoyl-cardiolipin synthase, EC 2.7.8.-
   2 Phosphatidylglycerol (dihexadecanoyl, n-C16:0) <=> cardiolipin (tetrahexadecanoyl, n-C16:0) + Glycerol  (cytosol)
   Genes: ERR1022288.contigs.RAST.CDS.693

19. stearoyl-cardiolipin synthase, EC 2.7.8.-
   2 Phosphatidylglycerol (dioctadecanoyl, n-C18:0) <=> cardiolipin (tetraoctadecanoyl, n-C18:0) + Glycerol  (cytosol)
   Genes: ERR1022288.contigs.RAST.CDS.693

20. anteisopentadecanoyl-cardiolipin synthase, EC 2.7.8.-
   2 Phosphatidylglycerol (12-methyl-tetradecanoyl, anteiso-C15) <=> cardiolipin (12-methyl-tetradecanoyl, anteiso-C15) + Glycerol  (cytosol)
   Genes: ERR1022288.contigs.RAST.CDS.693

21. anteisoheptadecanoyl-cardiolipin synthase, EC 2.7.8.-
   2 Phosphatidylglycerol (14-methyl-hexadecanoyl, anteiso-C17) <=> cardiolipin (14-methyl-hexadecanoyl, anteiso-C17) + Glycerol  (cytosol)
   Genes: ERR1022288.contigs.RAST.CDS.693

22. isotetradecanoyl-cardiolipin synthase, EC 2.7.8.-
   2 Phosphatidylglycerol (12-methyltridecanoyl, iso-C14) <=> cardiolipin (12-methyl-tridecanoyl, iso-C14) + Glycerol  (cytosol)
   Genes: ERR1022288.contigs.RAST.CDS.693

23. isopentadecanoyl-cardiolipin synthase, EC 2.7.8.-
   2 Phosphatidylglycerol (13-methyltetradecanoyl, iso-C15) <=> cardiolipin (13-methyl-tetradecanoyl, iso-C15) + Glycerol  (cytosol)
   Genes: ERR1022288.contigs.RAST.CDS.693

24. isohexadecanoyl-cardiolipin synthase, EC 2.7.8.-
   2 Phosphatidylglycerol (14-methylpentadecanoyl, iso-C16) <=> cardiolipin (14-methyl-pentadecanoyl, iso-C16) + Glycerol  (cytosol)
   Genes: ERR1022288.contigs.RAST.CDS.693

25. isoheptadecanoyl-cardiolipin synthase, EC 2.7.8.-
   2 Phosphatidylglycerol (15-methyl-hexadecanoyl, iso-C17) <=> cardiolipin (15-methyl-hexadecanoyl, iso-C17) + Glycerol  (cytosol)
   Genes: ERR1022288.contigs.RAST.CDS.693

26. Glycerol dehydrogenase, EC 1.1.1.6
   Glycerol + NAD+ => glycerone + H+ + NADH  (cytosol)
   Genes: ERR1022288.contigs.RAST.CDS.1813 or ERR1022288.contigs.RAST.CDS.2125 or ERR1022288.contigs.RAST.CDS.749

27. dihydroxyacetone kinase, EC 2.7.1.29
   ATP + glycerone => ADP + Dihydroxyacetone phosphate + H+  (cytosol)
   Genes: ERR1022288.contigs.RAST.CDS.270 or ERR1022288.contigs.RAST.CDS.2222

28. Glycerol-3-Phosphate Dehydrogenase (NAD), EC 1.1.1.94
   Glycerol 3-phosphate + NAD+ <=> Dihydroxyacetone phosphate + H+ + NADH  (cytosol)
   Genes: ERR1022288.contigs.RAST.CDS.340 or ERR1022288.contigs.RAST.CDS.1924

29. Glycerol Kinase, EC 2.7.1.30
   ATP + Glycerol => ADP + Glycerol 3-phosphate + H+  (cytosol)
   Genes: ERR1022288.contigs.RAST.CDS.1925

30. glycerol-3-phosphate acyltransferase (C12:0), EC 2.3.1.15
   Dodecanoyl-ACP (n-C12:0ACP) + Glycerol 3-phosphate => 1-acyl-sn-glycerol 3-phosphate(2-) + acyl carrier protein  (cytosol)
   Genes: ERR1022288.contigs.RAST.CDS.1259 and ERR1022288.contigs.RAST.CDS.339

31. 1-tetradecanoyl-sn-glycerol 3-phosphate O-acyltransferase (n-C12:0), EC 2.3.1.51
   1-acyl-sn-glycerol 3-phosphate(2-) + Dodecanoyl-ACP (n-C12:0ACP) => acyl carrier protein + 1,2-didodecanoyl-sn-glycerol 3-phosphate  (cytosol)
   Genes: ERR1022288.contigs.RAST.CDS.2321

32. CDP-diacylglycerol synthetase (n-C12:0), EC 2.7.7.41
   CTP + H+ + 1,2-didodecanoyl-sn-glycerol 3-phosphate => CDP-1,2-didodecanoylglycerol + Diphosphate  (cytosol)
   Genes: ERR1022288.contigs.RAST.CDS.1090

33. Phosphatidylglycerol synthase (n-C12:0), EC 2.7.8.5
   CDP-1,2-didodecanoylglycerol + Glycerol 3-phosphate => CMP + H+ + Phosphatidylglycerophosphate (didodecanoyl, n-C12:0)  (cytosol)
   Genes: ERR1022288.contigs.RAST.CDS.727

34. phosphatidylglycerol phosphate phosphatase (n-C14:0), EC 3.1.3.27
   H2O + Phosphatidylglycerophosphate (didodecanoyl, n-C12:0) => Phosphatidylglycerol (didodecanoyl, n-C12:0) + phosphate  (cytosol)
   Genes: ERR1022288.contigs.RAST.CDS.928

35. Phosphatidylserine syntase (n-C12:0), EC 2.7.8.8
   CDP-1,2-didodecanoylglycerol + L-serine => CMP + H+ + phosphatidylserine (didodecanoyl, n-C12:0)  (cytosol)
   Genes: ERR1022288.contigs.RAST.CDS.1659

36. Phosphatidylserine decarboxylase (n-C12:0), EC 4.1.1.65
   H+ + phosphatidylserine (didodecanoyl, n-C12:0) => CO2 + phosphatidylethanolamine (didodecanoyl, n-C12:0)  (cytosol)
   Genes: ERR1022288.contigs.RAST.CDS.1658

37. Lysophospholipase L1 (2-acylglycerophosphotidate, n-C12:0), EC 3.1.1.5
   1-acyl-sn-glycerol 3-phosphate(2-) + H2O => laurate + Glycerol 3-phosphate + H+  (cytosol)
   Genes: ERR1022288.contigs.RAST.CDS.307 or ERR1022288.contigs.RAST.CDS.153

38. glycerol-3-phosphate acyltransferase (C14:0), EC 2.3.1.15
   Glycerol 3-phosphate + Myristoyl-ACP (n-C14:0ACP) => 1-tetradecanoyl-sn-glycerol 3-phosphate + acyl carrier protein  (cytosol)
   Genes: ERR1022288.contigs.RAST.CDS.339 and ERR1022288.contigs.RAST.CDS.1259

39. 1-tetradecanoyl-sn-glycerol 3-phosphate O-acyltransferase (n-C14:0), EC 2.3.1.51
   1-tetradecanoyl-sn-glycerol 3-phosphate + Myristoyl-ACP (n-C14:0ACP) => acyl carrier protein + 1,2-ditetradecanoyl-sn-glycerol 3-phosphate  (cytosol)
   Genes: ERR1022288.contigs.RAST.CDS.2321

40. Lysophospholipase L1 (2-acylglycerophosphotidate, n-C14:0), EC 3.1.1.5
   1-tetradecanoyl-sn-glycerol 3-phosphate + H2O => Glycerol 3-phosphate + H+ + tetradecanoate (n-C14:0)  (cytosol)
   Genes: ERR1022288.contigs.RAST.CDS.153 or ERR1022288.contigs.RAST.CDS.307

41. glycerol-3-phosphate acyltransferase (C14:1), EC 2.3.1.15
   Glycerol 3-phosphate + cis-tetradec-7-enoyl-[acyl-carrier protein] (n-C14:1) => 1-tetradec-7-enoyl-sn-glycerol 3-phosphate + acyl carrier protein  (cytosol)
   Genes: ERR1022288.contigs.RAST.CDS.339 and ERR1022288.contigs.RAST.CDS.1259

42. 1-tetradec-7-enoyl-sn-glycerol 3-phosphate O-acyltransferase (n-C14:1), EC 2.3.1.51
   1-tetradec-7-enoyl-sn-glycerol 3-phosphate + cis-tetradec-7-enoyl-[acyl-carrier protein] (n-C14:1) => acyl carrier protein + 1,2-ditetradec-7-enoyl-sn-glycerol 3-phosphate  (cytosol)
   Genes: ERR1022288.contigs.RAST.CDS.2321

43. CDP-diacylglycerol synthetase (n-C14:1), EC 2.7.7.41
   CTP + H+ + 1,2-ditetradec-7-enoyl-sn-glycerol 3-phosphate => CDP-1,2-ditetradec-7-enoylglycerol + Diphosphate  (cytosol)
   Genes: ERR1022288.contigs.RAST.CDS.1090

44. Phosphatidylglycerol synthase (n-C14:1), EC 2.7.8.5
   CDP-1,2-ditetradec-7-enoylglycerol + Glycerol 3-phosphate => CMP + H+ + Phosphatidylglycerophosphate (ditetradec-7-enoyl, n-C14:1)  (cytosol)
   Genes: ERR1022288.contigs.RAST.CDS.727

45. phosphatidylglycerol phosphate phosphatase (n-C14:1), EC 3.1.3.27
   H2O + Phosphatidylglycerophosphate (ditetradec-7-enoyl, n-C14:1) => Phosphatidylglycerol (ditetradec-7-enoyl, n-C14:1) + phosphate  (cytosol)
   Genes: ERR1022288.contigs.RAST.CDS.928

46. Phosphatidylserine syntase (n-C14:1), EC 2.7.8.8
   CDP-1,2-ditetradec-7-enoylglycerol + L-serine => CMP + H+ + phosphatidylserine (ditetradec-7-enoyl, n-C14:1)  (cytosol)
   Genes: ERR1022288.contigs.RAST.CDS.1659

47. Phosphatidylserine decarboxylase (n-C14:1), EC 4.1.1.65
   H+ + phosphatidylserine (ditetradec-7-enoyl, n-C14:1) => CO2 + phosphatidylethanolamine (ditetradec-7-enoyl, n-C14:1)  (cytosol)
   Genes: ERR1022288.contigs.RAST.CDS.1658

48. Lysophospholipase L1 (2-acylglycerophosphotidate, n-C14:1), EC 3.1.1.5
   1-tetradec-7-enoyl-sn-glycerol 3-phosphate + H2O => Glycerol 3-phosphate + H+ + tetradecenoate (n-C14:1)  (cytosol)
   Genes: ERR1022288.contigs.RAST.CDS.153 or ERR1022288.contigs.RAST.CDS.307

49. glycerol-3-phosphate acyltransferase (C16:0), EC 2.3.1.15
   Glycerol 3-phosphate + Palmitoyl-ACP (n-C16:0ACP) => 1-hexadecanoyl-sn-glycerol 3-phosphate + acyl carrier protein  (cytosol)
   Genes: ERR1022288.contigs.RAST.CDS.1259 and ERR1022288.contigs.RAST.CDS.339

50. palmitoyl-1-acylglycerol-3-phosphate O-acyltransferase, EC 2.3.1.51
   1-hexadecanoyl-sn-glycerol 3-phosphate + Palmitoyl-CoA (n-C16:0CoA) => CoA + 1,2-dihexadecanoyl-sn-glycerol 3-phosphate  (cytosol)
   Genes: ERR1022288.contigs.RAST.CDS.2321

51. CDP-diacylglycerol synthetase (n-C16:0), EC 2.7.7.41
   CTP + H+ + 1,2-dihexadecanoyl-sn-glycerol 3-phosphate => CDP-1,2-dihexadecanoylglycerol + Diphosphate  (cytosol)
   Genes: ERR1022288.contigs.RAST.CDS.1090

52. Phosphatidylglycerol synthase (n-C16:0), EC 2.7.8.5
   CDP-1,2-dihexadecanoylglycerol + Glycerol 3-phosphate => CMP + H+ + Phosphatidylglycerophosphate (dihexadecanoyl, n-C16:0)  (cytosol)
   Genes: ERR1022288.contigs.RAST.CDS.727

53. phosphatidylglycerol phosphate phosphatase (n-C16:0), EC 3.1.3.27
   H2O + Phosphatidylglycerophosphate (dihexadecanoyl, n-C16:0) => Phosphatidylglycerol (dihexadecanoyl, n-C16:0) + phosphate  (cytosol)
   Genes: ERR1022288.contigs.RAST.CDS.928

54. Phosphatidylserine syntase (n-C16:0), EC 2.7.8.8
   CDP-1,2-dihexadecanoylglycerol + L-serine => CMP + H+ + phosphatidylserine (dihexadecanoyl, n-C16:0)  (cytosol)
   Genes: ERR1022288.contigs.RAST.CDS.1659

55. Phosphatidylserine decarboxylase (n-C16:0), EC 4.1.1.65
   H+ + phosphatidylserine (dihexadecanoyl, n-C16:0) => CO2 + phosphatidylethanolamine (dihexadecanoyl, n-C16:0)  (cytosol)
   Genes: ERR1022288.contigs.RAST.CDS.1658

56. 1-hexadecanoyl-sn-glycerol 3-phosphate O-acyltransferase (n-C16:0), EC 2.3.1.51
   1-hexadecanoyl-sn-glycerol 3-phosphate + Palmitoyl-ACP (n-C16:0ACP) => acyl carrier protein + 1,2-dihexadecanoyl-sn-glycerol 3-phosphate  (cytosol)
   Genes: ERR1022288.contigs.RAST.CDS.2321

57. Lysophospholipase L1 (2-acylglycerophosphotidate, n-C16:0), EC 3.1.1.5
   1-hexadecanoyl-sn-glycerol 3-phosphate + H2O => Glycerol 3-phosphate + H+ + Hexadecanoate (n-C16:0)  (cytosol)
   Genes: ERR1022288.contigs.RAST.CDS.153 or ERR1022288.contigs.RAST.CDS.307

58. glycerol-3-phosphate acyltransferase (C16:1), EC 2.3.1.15
   Glycerol 3-phosphate + cis-hexadec-9-enoyl-[acyl-carrier protein] (n-C16:1) => 1-hexadec-9-enoyl-sn-glycerol 3-phosphate + acyl carrier protein  (cytosol)
   Genes: ERR1022288.contigs.RAST.CDS.339 and ERR1022288.contigs.RAST.CDS.1259

59. 1-hexadec-7-enoyl-sn-glycerol 3-phosphate O-acyltransferase (n-C16:1), EC 2.3.1.51
   1-hexadec-9-enoyl-sn-glycerol 3-phosphate + cis-hexadec-9-enoyl-[acyl-carrier protein] (n-C16:1) => acyl carrier protein + 1,2-dihexadec-9-enoyl-sn-glycerol 3-phosphate  (cytosol)
   Genes: ERR1022288.contigs.RAST.CDS.2321

60. CDP-diacylglycerol synthetase (n-C16:1), EC 2.7.7.41
   CTP + H+ + 1,2-dihexadec-9-enoyl-sn-glycerol 3-phosphate => CDP-1,2-dihexadec-9-enoylglycerol + Diphosphate  (cytosol)
   Genes: ERR1022288.contigs.RAST.CDS.1090

61. Phosphatidylglycerol synthase (n-C16:1), EC 2.7.8.5
   CDP-1,2-dihexadec-9-enoylglycerol + Glycerol 3-phosphate => CMP + H+ + Phosphatidylglycerophosphate (dihexadec-9-enoyl, n-C16:1)  (cytosol)
   Genes: ERR1022288.contigs.RAST.CDS.727

62. phosphatidylglycerol phosphate phosphatase (n-C16:1), EC 3.1.3.27
   H2O + Phosphatidylglycerophosphate (dihexadec-9-enoyl, n-C16:1) => Phosphatidylglycerol (dihexadec-9-enoyl, n-C16:1) + phosphate  (cytosol)
   Genes: ERR1022288.contigs.RAST.CDS.928

63. Phosphatidylserine syntase (n-C16:1), EC 2.7.8.8
   CDP-1,2-dihexadec-9-enoylglycerol + L-serine => CMP + H+ + phosphatidylserine (dihexadec-9-enoyl, n-C16:1)  (cytosol)
   Genes: ERR1022288.contigs.RAST.CDS.1659

64. Phosphatidylserine decarboxylase (n-C16:1), EC 4.1.1.65
   H+ + phosphatidylserine (dihexadec-9-enoyl, n-C16:1) => CO2 + phosphatidylethanolamine (dihexadec-9enoyl, n-C16:1)  (cytosol)
   Genes: ERR1022288.contigs.RAST.CDS.1658

65. Lysophospholipase L1 (2-acylglycerophosphotidate, n-C16:1), EC 3.1.1.5
   1-hexadec-9-enoyl-sn-glycerol 3-phosphate + H2O => Glycerol 3-phosphate + H+ + Hexadecenoate (n-C16:1)  (cytosol)
   Genes: ERR1022288.contigs.RAST.CDS.153 or ERR1022288.contigs.RAST.CDS.307

66. glycerol-3-phosphate acyltransferase (C18:0), EC 2.3.1.15
   Glycerol 3-phosphate + Octadecanoyl-ACP (n-C18:0ACP) => 1-octadecanoyl-sn-glycerol 3-phosphate + acyl carrier protein  (cytosol)
   Genes: ERR1022288.contigs.RAST.CDS.339 and ERR1022288.contigs.RAST.CDS.1259

67. stearoyl-1-acylglycerol-3-phosphate O-acyltransferase, EC 2.3.1.51
   1-octadecanoyl-sn-glycerol 3-phosphate + Stearoyl-CoA (n-C18:0CoA) => CoA + 1,2-dioctadecanoyl-sn-glycerol 3-phosphate  (cytosol)
   Genes: ERR1022288.contigs.RAST.CDS.2321

68. CDP-diacylglycerol synthetase (n-C18:0), EC 2.7.7.41
   CTP + H+ + 1,2-dioctadecanoyl-sn-glycerol 3-phosphate => CDP-1,2-dioctadecanoylglycerol + Diphosphate  (cytosol)
   Genes: ERR1022288.contigs.RAST.CDS.1090

69. Phosphatidylglycerol synthase (n-C18:0), EC 2.7.8.5
   CDP-1,2-dioctadecanoylglycerol + Glycerol 3-phosphate => CMP + H+ + Phosphatidylglycerophosphate (dioctadecanoyl, n-C18:0)  (cytosol)
   Genes: ERR1022288.contigs.RAST.CDS.727

70. phosphatidylglycerol phosphate phosphatase (n-C18:0), EC 3.1.3.27
   H2O + Phosphatidylglycerophosphate (dioctadecanoyl, n-C18:0) => Phosphatidylglycerol (dioctadecanoyl, n-C18:0) + phosphate  (cytosol)
   Genes: ERR1022288.contigs.RAST.CDS.928

71. Phosphatidylserine syntase (n-C18:0), EC 2.7.8.8
   CDP-1,2-dioctadecanoylglycerol + L-serine => CMP + H+ + phosphatidylserine (dioctadecanoyl, n-C18:0)  (cytosol)
   Genes: ERR1022288.contigs.RAST.CDS.1659

72. Phosphatidylserine decarboxylase (n-C18:0), EC 4.1.1.65
   H+ + phosphatidylserine (dioctadecanoyl, n-C18:0) => CO2 + phosphatidylethanolamine (dioctadecanoyl, n-C18:0)  (cytosol)
   Genes: ERR1022288.contigs.RAST.CDS.1658

73. 1-octadecanoyl-sn-glycerol 3-phosphate O-acyltransferase (n-C18:0), EC 2.3.1.51
   1-octadecanoyl-sn-glycerol 3-phosphate + Octadecanoyl-ACP (n-C18:0ACP) => acyl carrier protein + 1,2-dioctadecanoyl-sn-glycerol 3-phosphate  (cytosol)
   Genes: ERR1022288.contigs.RAST.CDS.2321

74. Lysophospholipase L1 (2-acylglycerophosphotidate, n-C18:0), EC 3.1.1.5
   1-octadecanoyl-sn-glycerol 3-phosphate + H2O => Glycerol 3-phosphate + H+ + octadecanoate (n-C18:0)  (cytosol)
   Genes: ERR1022288.contigs.RAST.CDS.307 or ERR1022288.contigs.RAST.CDS.153

75. glycerol-3-phosphate acyltransferase (C18:1), EC 2.3.1.15
   Glycerol 3-phosphate + cis-octadec-11-enoyl-[acyl-carrier protein] (n-C18:1) => 1-octadec-11-enoyl-sn-glycerol 3-phosphate + acyl carrier protein  (cytosol)
   Genes: ERR1022288.contigs.RAST.CDS.1259 and ERR1022288.contigs.RAST.CDS.339

76. 1-octadec-7-enoyl-sn-glycerol 3-phosphate O-acyltransferase (n-C18:1), EC 2.3.1.51
   1-octadec-11-enoyl-sn-glycerol 3-phosphate + cis-octadec-11-enoyl-[acyl-carrier protein] (n-C18:1) => acyl carrier protein + 1,2-dioctadec-11-enoyl-sn-glycerol 3-phosphate  (cytosol)
   Genes: ERR1022288.contigs.RAST.CDS.2321

77. CDP-diacylglycerol synthetase (n-C18:1), EC 2.7.7.41
   CTP + H+ + 1,2-dioctadec-11-enoyl-sn-glycerol 3-phosphate => CDP-1,2-dioctadec-11-enoylglycerol + Diphosphate  (cytosol)
   Genes: ERR1022288.contigs.RAST.CDS.1090

78. Phosphatidylglycerol synthase (n-C18:1), EC 2.7.8.5
   CDP-1,2-dioctadec-11-enoylglycerol + Glycerol 3-phosphate => CMP + H+ + Phosphatidylglycerophosphate (dioctadec-11-enoyl, n-C18:1)  (cytosol)
   Genes: ERR1022288.contigs.RAST.CDS.727

79. phosphatidylglycerol phosphate phosphatase (n-C18:1), EC 3.1.3.27
   H2O + Phosphatidylglycerophosphate (dioctadec-11-enoyl, n-C18:1) => Phosphatidylglycerol (dioctadec-11-enoyl, n-C18:1) + phosphate  (cytosol)
   Genes: ERR1022288.contigs.RAST.CDS.928

80. Phosphatidylserine syntase (n-C18:1), EC 2.7.8.8
   CDP-1,2-dioctadec-11-enoylglycerol + L-serine => CMP + H+ + phosphatidylserine (dioctadec-11-enoyl, n-C18:1)  (cytosol)
   Genes: ERR1022288.contigs.RAST.CDS.1659

81. Phosphatidylserine decarboxylase (n-C18:1), EC 4.1.1.65
   H+ + phosphatidylserine (dioctadec-11-enoyl, n-C18:1) => CO2 + phosphatidylethanolamine (dioctadec-11-enoyl, n-C18:1)  (cytosol)
   Genes: ERR1022288.contigs.RAST.CDS.1658

82. Lysophospholipase L1 (2-acylglycerophosphotidate, n-C18:1), EC 3.1.1.5
   1-octadec-11-enoyl-sn-glycerol 3-phosphate + H2O => Glycerol 3-phosphate + H+ + octadecenoate (n-C18:1)  (cytosol)
   Genes: ERR1022288.contigs.RAST.CDS.153 or ERR1022288.contigs.RAST.CDS.307

83. anteisopentadecanoyl-glycerol-3-phosphate O-acyltransferase, EC 2.3.1.15
   fa4coa,Anteiso-C15:0 CoA Anteisopentadecanoyl-CoA + Glycerol 3-phosphate + H+ => 1-anteisopentadecanoyl-sn-glycerol 3-phosphate (12-methyl-tetradecanoyl, anteiso-C15) + CoA  (cytosol)
   Genes: ERR1022288.contigs.RAST.CDS.1259 and ERR1022288.contigs.RAST.CDS.339

84. anteisopentadecanoyl-1-acylglycerol-3-phosphate O-acyltransferase, EC 2.3.1.51
   1-anteisopentadecanoyl-sn-glycerol 3-phosphate (12-methyl-tetradecanoyl, anteiso-C15) + fa4coa,Anteiso-C15:0 CoA Anteisopentadecanoyl-CoA => CoA + H+ + 1,2-dianteisopentadecanoyl-sn-glycerol 3-phosphate (12-methyl-tetradecanoyl, anteiso-C15)  (cytosol)
   Genes: ERR1022288.contigs.RAST.CDS.2321

85. anteisopentadecanoyl-phosphatidate cytidylyltransferase, EC 2.7.7.41
   CTP + H+ + 1,2-dianteisopentadecanoyl-sn-glycerol 3-phosphate (12-methyl-tetradecanoyl, anteiso-C15) => CDP-1,2-dianteisopentadecanoylglycerol (12-methyl-tetradecanoyl, anteiso-C15) + Diphosphate  (cytosol)
   Genes: ERR1022288.contigs.RAST.CDS.1090

86. anteisopentadecanoyl-CDPdiacylglycerolsn-glycerol-3-phosphate 3-phosphatidyltransferase, EC 2.7.8.5
   CDP-1,2-dianteisopentadecanoylglycerol (12-methyl-tetradecanoyl, anteiso-C15) + Glycerol 3-phosphate => CMP + H+ + Phosphatidylglycerophosphate (12-methyl-tetradecanoyl, anteiso-C15)  (cytosol)
   Genes: ERR1022288.contigs.RAST.CDS.727

87. anteisopentadecanoyl-Phosphatidylglycerophosphate phosphohydrolase, EC 3.1.3.27
   H2O + Phosphatidylglycerophosphate (12-methyl-tetradecanoyl, anteiso-C15) => Phosphatidylglycerol (12-methyl-tetradecanoyl, anteiso-C15) + phosphate  (cytosol)
   Genes: ERR1022288.contigs.RAST.CDS.928

88. anteisopentadecanoyl-CDPdiacylglycerol-serine O-phosphatidyltransferase, EC 2.7.8.8
   CDP-1,2-dianteisopentadecanoylglycerol (12-methyl-tetradecanoyl, anteiso-C15) + L-serine => CMP + H+ + Phosphatidylserine (12-methyl-tetradecanoyl, anteiso-C15)  (cytosol)
   Genes: ERR1022288.contigs.RAST.CDS.1659

89. anteisopentadecanoyl-phosphatidylserine decarboxylase, EC 4.1.1.65
   H+ + Phosphatidylserine (12-methyl-tetradecanoyl, anteiso-C15) => CO2 + Phosphatidylethanolamine (12-methyl-tetradecanoyl, anteiso-C15)  (cytosol)
   Genes: ERR1022288.contigs.RAST.CDS.1658

90. anteisoheptadecanoyl-glycerol-3-phosphate O-acyltransferase, EC 2.3.1.15
   fa12coa,Anteiso-C17:0 CoA Anteisoheptadecanoyl-CoA + Glycerol 3-phosphate => 1-anteisoheptadecanoyl-sn-glycerol 3-phosphate (14-methyl-hexadecanoyl, anteiso-C17) + CoA  (cytosol)
   Genes: ERR1022288.contigs.RAST.CDS.339 and ERR1022288.contigs.RAST.CDS.1259

Subsystem: Glycerophospholipid metabolism